Organism: Commensalibacter melissae. Proteins placed by automatic annotation (unreviewed entries).

Sub-pathway: 4-methyl-5-(2-phosphoethyl)-thiazole from 5-(2-hydroxyethyl)-4-methylthiazole
Step 1 of 1: hydroxyethylthiazole kinase (EC 2.7.1.50). Genes: thiM (DK869_06875, A0A318MWB8)
  5-(2-hydroxyethyl)-4-methylthiazole + ATP = 4-methyl-5-(2-phosphooxyethyl)-thiazole + ADP + H(+) [RHEA:24212]

Sub-pathway: thiamine phosphate from 4-amino-2-methyl-5-diphosphomethylpyrimidine and 4-methyl-5-(2-phosphoethyl)-thiazole
Step 1 of 1: thiamine phosphate synthase (EC 2.5.1.3). Genes: DK869_07815 (A0A318MV77)
  2-(2-carboxy-4-methylthiazol-5-yl)ethyl phosphate + 4-amino-2-methyl-5-(diphosphooxymethyl)pyrimidine + 2 H(+) = thiamine phosphate + CO2 + diphosphate [RHEA:47848]
  4-methyl-5-(2-phosphooxyethyl)-thiazole + 4-amino-2-methyl-5-(diphosphooxymethyl)pyrimidine + H(+) = thiamine phosphate + diphosphate [RHEA:22328]
  2-[(2R,5Z)-2-carboxy-4-methylthiazol-5(2H)-ylidene]ethyl phosphate + 4-amino-2-methyl-5-(diphosphooxymethyl)pyrimidine + 2 H(+) = thiamine phosphate + CO2 + diphosphate [RHEA:47844]
Step 1 of 1: thiamine phosphate synthase (EC 2.5.1.3). Genes: thiE (DK869_04550, A0A318MZ23)
  2-(2-carboxy-4-methylthiazol-5-yl)ethyl phosphate + 4-amino-2-methyl-5-(diphosphooxymethyl)pyrimidine + 2 H(+) = thiamine phosphate + CO2 + diphosphate [RHEA:47848]
  2-[(2R,5Z)-2-carboxy-4-methylthiazol-5(2H)-ylidene]ethyl phosphate + 4-amino-2-methyl-5-(diphosphooxymethyl)pyrimidine + 2 H(+) = thiamine phosphate + CO2 + diphosphate [RHEA:47844]
  4-methyl-5-(2-phosphooxyethyl)-thiazole + 4-amino-2-methyl-5-(diphosphooxymethyl)pyrimidine + H(+) = thiamine phosphate + diphosphate [RHEA:22328]

Sub-pathway: thiamine diphosphate from thiamine phosphate
Step 1 of 1: thiamine-phosphate kinase (EC 2.7.4.16). Genes: thiL (DK869_00035, A0A318MXZ0)
  thiamine phosphate + ATP = thiamine diphosphate + ADP [RHEA:15913]

Not placed at a step:
Member: thiazole synthase (EC 2.8.1.10). Genes: thiG (DK869_07810, A0A318N5K5)
  [ThiS sulfur-carrier protein]-C-terminal-Gly-aminoethanethioate + 2-iminoacetate + 1-deoxy-D-xylulose 5-phosphate = [ThiS sulfur-carrier protein]-C-terminal Gly-Gly + 2-[(2R,5Z)-2-carboxy-4-methylthiazol-5(2H)-ylidene]ethyl phosphate + 2 H2O + H(+) [RHEA:26297]
Member: aminopyrimidine aminohydrolase (EC 3.5.99.2). Genes: tenA (DK869_01990, A0A318MYC8)
  4-amino-5-aminomethyl-2-methylpyrimidine + H2O = 4-amino-5-hydroxymethyl-2-methylpyrimidine + NH4(+) [RHEA:31799]
  thiamine + H2O = 5-(2-hydroxyethyl)-4-methylthiazole + 4-amino-5-hydroxymethyl-2-methylpyrimidine + H(+) [RHEA:17509]
Other members. Genes: thiD (DK869_00665, A0A318NDD2)

Pathway: thiamine diphosphate biosynthesis (cofactor biosynthesis) in Commensalibacter melissae.
